Organism: Schrenkiella parvula
Source: MapMan bin assignment (PLAZA 5.0)

Genes assigned to this bin (4):
Sp3g10900, Sp1g41860, Sp5g34500, Sp2g11010

MapMan bin: Lipid metabolism > lipid trafficking > endoplasmic reticulum-plastid lipid transfer > phospholipid transverse translocation > ALA-ALIS flippase complex > regulatory component ALIS
Identifier: 5.8.2.1.1.2
Parent bin: Lipid metabolism > lipid trafficking > endoplasmic reticulum-plastid lipid transfer > phospholipid transverse translocation > ALA-ALIS flippase complex
